Pentose phosphate pathway - Pasteurella aerogenes
KEGG pathway paet00030
Organism: Pasteurella aerogenes (Prokaryotes > Bacteria > other Gammaproteobacteria > unclassified Pasteurellaceae)
Projected from a reference pathway through KEGG orthologs, so not all of it need apply to this organism.
Class: Metabolism > Carbohydrate metabolism

Pentose phosphate pathway (Pentose phosphate cycle) (module M00004, complete in this genome)
Step 1: beta-D-Glucose 6-phosphate => D-Glucono-1,5-lactone 6-phosphate. beta-D-Glucose 6-phosphate + NADP+ <=> D-Glucono-1,5-lactone 6-phosphate + NADPH + H+ (R02736, EC 1.1.1.363, 1.1.1.49). Catalysed by glucose-6-phosphate 1-dehydrogenase: zwf (NCTC13378_01896). Alternatively: beta-D-Glucose 6-phosphate + NAD+ <=> D-Glucono-1,5-lactone 6-phosphate + NADH + H+ (R10907, EC 1.1.1.363). Catalysed by glucose-6-phosphate 1-dehydrogenase: zwf.
Step 2: D-Glucono-1,5-lactone 6-phosphate => 6-Phospho-D-gluconate. D-Glucono-1,5-lactone 6-phosphate + H2O <=> 6-Phospho-D-gluconate (R02035, EC 3.1.1.31). Catalysed by 6-phosphogluconolactonase: pgl (NCTC13378_01895).
Step 3: 6-Phospho-D-gluconate => D-Ribulose 5-phosphate. 6-Phospho-D-gluconate + NADP+ <=> D-Ribulose 5-phosphate + CO2 + NADPH + H+ (R01528, EC 1.1.1.44). Catalysed by 6-phosphogluconate dehydrogenase: gnd (NCTC13378_01892). Alternatively: 6-Phospho-D-gluconate + NAD+ <=> D-Ribulose 5-phosphate + CO2 + NADH + H+ (R10221, EC 1.1.1.343). Catalysed by 6-phosphogluconate dehydrogenase: gnd.
Step 4: D-Ribulose 5-phosphate <=> D-Xylulose 5-phosphate (R01529, EC 5.1.3.1). Catalysed by ribulose-phosphate 3-epimerase: dod_2 (NCTC13378_01449).
Step 5: From the product of step 3: D-Ribulose 5-phosphate <=> D-Ribose 5-phosphate. D-Ribose 5-phosphate <=> D-Ribulose 5-phosphate (R01056, EC 5.3.1.6). Catalysed by ribose 5-phosphate isomerase A: rpiA (NCTC13378_01554).
Step 6: D-Ribose 5-phosphate + D-Xylulose 5-phosphate <=> Sedoheptulose 7-phosphate + D-Glyceraldehyde 3-phosphate. Sedoheptulose 7-phosphate + D-Glyceraldehyde 3-phosphate <=> D-Ribose 5-phosphate + D-Xylulose 5-phosphate (R01641, EC 2.2.1.1). Catalysed by transketolase: tktB (NCTC13378_00070).
Step 7: Sedoheptulose 7-phosphate + D-Glyceraldehyde 3-phosphate <=> D-Erythrose 4-phosphate + D-Fructose 6-phosphate (R08575, EC 2.2.1.2). Catalysed by transaldolase: talA (NCTC13378_01823).
Step 8: D-Erythrose 4-phosphate + D-Xylulose 5-phosphate <=> D-Fructose 6-phosphate + D-Glyceraldehyde 3-phosphate. D-Fructose 6-phosphate + D-Glyceraldehyde 3-phosphate <=> D-Erythrose 4-phosphate + D-Xylulose 5-phosphate (R01067, EC 2.2.1.1). Catalysed by transketolase: tktB.
Step 9: D-Fructose 6-phosphate <=> alpha-D-Glucose 6-phosphate. alpha-D-Glucose 6-phosphate <=> D-Fructose 6-phosphate (R13199, EC 5.3.1.9). Catalysed by glucose-6-phosphate isomerase: pgi (NCTC13378_00946).
Step 10: alpha-D-Glucose 6-phosphate <=> beta-D-Glucose 6-phosphate (R02739, EC 5.3.1.9). Catalysed by glucose-6-phosphate isomerase: pgi.

Entner-Doudoroff pathway, glucose-6P => glyceraldehyde-3P + pyruvate (module M00008, complete in this genome)
Step 1: beta-D-Glucose 6-phosphate => D-Glucono-1,5-lactone 6-phosphate. Reaction R02736 (zwf), as in step 1 of module M00004.
Step 2: D-Glucono-1,5-lactone 6-phosphate => 6-Phospho-D-gluconate. Reaction R02035 (pgl), as in step 2 of module M00004.
Step 3: 6-Phospho-D-gluconate => 2-Dehydro-3-deoxy-6-phospho-D-gluconate. 6-Phospho-D-gluconate <=> 2-Dehydro-3-deoxy-6-phospho-D-gluconate + H2O (R02036, EC 4.2.1.12). Catalysed by phosphogluconate dehydratase: ilvD_1 (NCTC13378_01177).
Step 4: 2-Dehydro-3-deoxy-6-phospho-D-gluconate <=> D-Glyceraldehyde 3-phosphate + Pyruvate (R05605, EC 4.1.2.14). Catalysed by 2-dehydro-3-deoxyphosphogluconate aldolase / (4S)-4-hydroxy-2-oxoglutarate aldolase: eda2_1 (NCTC13378_01178), eda2_2 (NCTC13378_01844).

Formaldehyde assimilation, ribulose monophosphate pathway (module M00345, partly present)
Step 1: D-Ribulose 5-phosphate + Formaldehyde <=> D-arabino-Hex-3-ulose 6-phosphate. Reaction R05338. No gene is listed for this step.
Step 2: D-arabino-Hex-3-ulose 6-phosphate <=> D-Fructose 6-phosphate. Reaction R05339. No gene is listed for this step.
Step 3: D-Fructose 6-phosphate => D-Fructose 1,6-bisphosphate. ATP + D-Fructose 6-phosphate <=> ADP + D-Fructose 1,6-bisphosphate (R00756, EC 2.7.1.11). Catalysed by 6-phosphofructokinase 1: pfkA (NCTC13378_00081).
Step 4: D-Fructose 1,6-bisphosphate <=> D-Glyceraldehyde 3-phosphate. D-Fructose 1,6-bisphosphate <=> Glycerone phosphate + D-Glyceraldehyde 3-phosphate (R01068, EC 4.1.2.13). Catalysed by fructose-bisphosphate aldolase, class II: fba (NCTC13378_01605).

Further reactions
D-Ribose 5-phosphate <=> 5-Phospho-alpha-D-ribose 1-diphosphate. ATP + D-Ribose 5-phosphate <=> AMP + 5-Phospho-alpha-D-ribose 1-diphosphate (R01049, EC 2.7.6.1). Catalysed by ribose-phosphate pyrophosphokinase: prs (NCTC13378_00499).
2-Dehydro-3-deoxy-D-gluconate => 2-Dehydro-3-deoxy-6-phospho-D-gluconate. ATP + 2-Dehydro-3-deoxy-D-gluconate <=> ADP + 2-Dehydro-3-deoxy-6-phospho-D-gluconate (R01541, EC 2.7.1.45). Catalysed by 2-dehydro-3-deoxygluconokinase: kdgK (NCTC13378_01845).
D-Fructose 1,6-bisphosphate => D-Fructose 6-phosphate. D-Fructose 1,6-bisphosphate + H2O <=> D-Fructose 6-phosphate + Orthophosphate (R00762, EC 3.1.3.11). Catalysed by fructose-1,6-bisphosphatase II: glpX (NCTC13378_01935); fructose-1,6-bisphosphatase I: fbp (NCTC13378_01340).
alpha-D-Glucose 6-phosphate <=> beta-D-Fructose 6-phosphate (R02740, EC 5.3.1.9). Catalysed by glucose-6-phosphate isomerase: pgi.
D-Gluconic acid => 6-Phospho-D-gluconate. ATP + D-Gluconic acid <=> ADP + 6-Phospho-D-gluconate (R01737, EC 2.7.1.12). Catalysed by gluconokinase: idnK (NCTC13378_01176).
D-Gluconic acid <=> 2-Keto-D-gluconic acid. D-Gluconic acid + NADP+ <=> 2-Keto-D-gluconic acid + NADPH + H+ (R01739, EC 1.1.1.215). Catalysed by glyoxylate/hydroxypyruvate/2-ketogluconate reductase: serA_2 (NCTC13378_01964).
D-Glucono-1,5-lactone => D-Gluconic acid. D-Glucono-1,5-lactone + H2O <=> D-Gluconic acid (R01519, EC 3.1.1.17). Catalysed by gluconolactonase: gnl (NCTC13378_00117).
D-Ribose <=> D-Ribose 5-phosphate. ATP + D-Ribose <=> ADP + D-Ribose 5-phosphate (R01051, EC 2.7.1.15). Catalysed by ribokinase: rbsK_1 (NCTC13378_01506).
alpha-D-Ribose 1-phosphate <=> D-Ribose 5-phosphate (R01057, EC 5.4.2.7). Catalysed by phosphopentomutase: deoB (NCTC13378_00109).
2-Deoxy-D-ribose 1-phosphate <=> 2-Deoxy-D-ribose 5-phosphate (R02749, EC 5.4.2.7). Catalysed by phosphopentomutase: deoB.
2-Deoxy-D-ribose 5-phosphate <=> D-Glyceraldehyde 3-phosphate. 2-Deoxy-D-ribose 5-phosphate <=> D-Glyceraldehyde 3-phosphate + Acetaldehyde (R01066, EC 4.1.2.4). Catalysed by deoxyribose-phosphate aldolase: deoC (NCTC13378_02029).
Deoxyribose <=> 2-Deoxy-D-ribose 5-phosphate. 2-Deoxy-D-ribose 5-phosphate + ADP <=> Deoxyribose + ATP (R02750, EC 2.7.1.15, 2.7.1.229). Catalysed by ribokinase: rbsK_1; deoxyribokinase: rbsK_2 (NCTC13378_02028).

Modules complete in this genome
Pentose phosphate pathway (Pentose phosphate cycle) (M00004)
PRPP biosynthesis, ribose-5P => PRPP (M00005)
Pentose phosphate pathway, oxidative phase, glucose-6P => ribulose-5P (M00006)
Pentose phosphate pathway, non-oxidative phase, fructose-6P => ribose-5P (M00007)
Entner-Doudoroff pathway, glucose-6P => glyceraldehyde-3P + pyruvate (M00008)
